EMBL GEMs Oceaniovalibus guishaninsula JLT2003: genome-scale metabolic model of Oceaniovalibus guishaninsula JLT2003
Built automatically with CarveMe from the RefSeq genome (Machado et al. 2018, PMID 30192979).

The model has 1597 reactions, 1198 metabolites and 717 genes. Metabolites by compartment: cytosol 855, periplasm 198, extracellular space 145.
The model file names no subsystems; reactions are grouped by the subsystem or pathway that their identifiers have in BiGG, VMH, KEGG or MetaCyc, so a group may be only a fragment of its pathway.

Subsystems (reactions, genes):
- Exchange and demand reactions: 147, 0
- Glycerophospholipid metabolism: 130, 17
- Transport, Inner Membrane: 115, 54
- Cofactor and Prosthetic Group Biosynthesis: 115, 87
- Cell Envelope Biosynthesis: 110, 41
- Nucleotide Salvage Pathway: 89, 47
- Alternate Carbon Metabolism: 87, 62
- Transport, Outer Membrane Porin: 71, 4
- Membrane Lipid Metabolism: 56, 34
- Transport: 51, 39
- Lipopolysaccharide Biosynthesis / Recycling: 43, 14
- Arginine and proline metabolism: 34, 29
- Inorganic Ion Transport and Metabolism: 33, 27
- Murein Recycling: 25, 19
- Purine and Pyrimidine Biosynthesis: 22, 19
- Transport, extracellular: 21, 14
- Glycolysis / Gluconeogenesis: 20, 25
- Tyrosine, Tryptophan, and Phenylalanine Metabolism: 19, 22
- Lysine metabolism: 16, 7
- Transport, Outer Membrane: 15, 6
- Valine, leucine, and isoleucine metabolism: 15, 16
- Methionine Metabolism: 14, 13
- Oxidative Phosphorylation: 14, 18
- PHAs Metabolism: 14, 1
- Threonine and Lysine Metabolism: 13, 12
- Reactions with no subsystem: 13, 9
- Folate Metabolism: 13, 10
- Histidine metabolism: 12, 14
- Murein Biosynthesis: 12, 10
- Citric Acid Cycle: 11, 12
- Pentose phosphate pathway: 11, 12
- Cysteine Metabolism: 9, 15
- Glycine and Serine Metabolism: 9, 8
- Membrane Metabolism: 9, 1
- Pyruvate metabolism: 8, 8
- Carbohydrates and related molecules: 8, 4
- Amino acids and related molecules: 8, 7
- 4 hydroxyphenylacetate catabolism: 7, 2
- Nucleotides and nucleic acids: 7, 6
- Lipids: 6, 4
- Vitamins and Cofactor Biosynthesis: 6, 4
- Nitrogen metabolism: 6, 4
- Fatty Acid Metabolism: 6, 1
- Tyrosine metabolism: 5, 5
- Aromatic Compounds Degradation, B Ketoadipate pathway: 5, 5
- Methylglyoxal Metabolism: 5, 5
- Anaplerotic Reactions: 5, 7
- NAD Metabolism: 5, 4
- Aromatic Compound degradation: 4, 1
- Energy Metabolism: 4, 5
- Fatty acid synthesis: 4, 2
- Central Metabolism: 4, 6
- Glutamate metabolism: 4, 5
- Fatty Acid Degradation: 3, 5
- Butanoate metabolism: 3, 2
- Glycine, serine and threonine metabolism: 3, 3
- Folate biosynthesis: 3, 1
- Pyrimidine catabolism: 3, 2
- Polyprenyl Metabolism: 3, 2
- Valine, leucine and isoleucine degradation: 3, 2
- Fatty acid activation: 3, 4
- Phosphate and sulfur: 3, 1
- Glyoxylate and dicarboxylate metabolism: 3, 5
- Glycine, serine, alanine, and threonine metabolism: 3, 3
- Propanoate metabolism: 2, 3
- Nucleotide Metabolism: 2, 2
- Nucleotides: 2, 2
- TCA cycle: 2, 4
- Amino Acid Metabolism: 2, 3
- Alanine and Aspartate Metabolism: 2, 5
- Glycerolipid metabolism: 2, 3
- Purine metabolism: 2, 2
- Sulfur metabolism: 2, 2
- Alternate Carbon and Nitrogen source, Amines and Polyamines Metabolism: 2, 2
- Glycerolipid Synthesis: 2, 1
- Pyrimidine metabolism: 2, 2
- Riboflavin metabolism: 2, 2
- Galactose metabolism: 2, 0
- Sugar Metabolism: 2, 2
- Biomass and maintenance functions: 2, 2
- Gluconeogenesis: 2, 2
- Respiration: 2, 2
- Glycogen and sucrose metabolism: 2, 1
- Benzoate degradation: 1, 2
- Stickland Reaction: 1, 1
- Redox Metabolism: 1, 1
- beta-Alanine metabolism: 1, 0
- Other Amino Acid Metabolism: 1, 1
- Phenylacetyl-CoA pathway: 1, 3
- Methane metabolism: 1, 2
- Membrane bioenergetics: 1, 0
- Glycolysis: 1, 2
- One carbon pool by folate: 1, 1
- Terpenoid backbone biosynthesis: 1, 1
- Fatty acid elongation: 1, 2
- Channel-type facilitator: 1, 5
- Anaplerotic Pathway: 1, 0
- Starch and sucrose metabolism: 1, 1
- Inositol phosphate metabolism: 1, 0
- 1 2 Propanediol Catabolism: 1, 1
- Inositol Metabolism: 1, 1
- Other: 1, 0
- Arabinogalactan biosynthesis: 1, 1
- Photorespiration/Glyoxylate Degredation: 1, 0
- Aromatic Acid Breakdown: 1, 1
- Phenylalanine metabolism: 1, 5
- Vitamin B6 metabolism: 1, 1
- Pyridoxine Metabolism: 1, 1
- Alanine, aspartate and glutamate metabolism: 1, 1
- Oxidoreduction of electron transfer metabolites: 1, 1
- SUCC transport: 1, 1
- Cofactor and Prosthetic Group Metabolism: 1, 3
- Thiamine metabolism: 1, 0
- Tryptophan metabolism: 1, 3

Biomass reaction Biomass reaction: 0.000215957 10-Formyltetrahydrofolate + 0.497466 L-Alanine + 0.000215957 S-Adenosyl-L-methionine + 0.286451 L-Arginine + 0.233442 L-Asparagine + 0.233442 L-Aspartate + 52.4155 ATP + 0.00504062 Calcium + 0.00504062 Chloride + 0.000557809 Coenzyme A + 9.68419e-05 Co2+ + 0.129292 CTP + 0.000686609 Cu2+ + 0.0886878 L-Cysteine + 0.0253397 DATP + 0.0261638 DCTP + 0.0261638 DGTP + 0.0253397 DTTP + 0.000215957 Flavin adenine dinucleotide oxidized + 0.00650293 Fe2+ + 0.00756142 Fe3+ + 0.254849 L-Glutamine + 0.254849 L-Glutamate + 0.59329 Glycine + 0.208303 GTP + 47.0666 H2O + 0.0917461 L-Histidine + 0.281354 L-Isoleucine + 0.189029 Potassium + 0.436303 L-Leucine + 0.332324 L-Lysine + 0.148832 L-Methionine + 0.00840103 Magnesium + 0.000215957 5,10-Methylenetetrahydrofolate + 0.000669178 Mn2+ + 9.68419e-05 Menaquinol 8 + 0.00177318 Nicotinamide adenine dinucleotide + 0.000432883 Nicotinamide adenine dinucleotide phosphate + 0.179414 L-Phenylalanine + 0.214074 L-Proline + 0.000215957 Pyridoxal 5'-phosphate + 0.000215957 Riboflavin + 0.208977 L-Serine + 0.004201 Sulfate + 0.000215957 5,6,7,8-Tetrahydrofolate + 0.000215957 Thiamine diphosphate + 0.245675 L-Threonine + 0.0550478 L-Tryptophan + 0.133541 L-Tyrosine + 0.0968419 Undecaprenyl-diphospho-N-acetylmuramoyl-(N-acetylglucosamine)-L-ala-D-glu-meso-2,6-diaminopimeloyl-D-ala-D-ala + 0.139553 UTP + 0.409798 L-Valine + 0.000330231 Zinc => 52.2462 ADP + 52.2462 H+ + 52.242 Phosphate + 0.749462 Diphosphate